L-threonine biosynthesis in Aquifex aeolicus VF5

Class: Amino-acid biosynthesis. Proteins placed by automatic annotation (unreviewed entries).

Sub-pathway: L-threonine from L-aspartate
Step 3 of 5: homoserine dehydrogenase (EC 1.1.1.3). Genes: thrA (aq_1812, O67677)
  L-homoserine + NADP(+) = L-aspartate 4-semialdehyde + NADPH + H(+) [RHEA:15761]
Step 5 of 5: threonine synthase (EC 4.2.3.1). Genes: thrC2 (aq_425, O66740), thrC1 (aq_608, O66864)
  O-phospho-L-homoserine + H2O = L-threonine + phosphate [RHEA:10840]
